MapMan bin: Protein biosynthesis > ribosome biogenesis > rRNA biosynthesis > ITS1 rRNA removal > assembly factor (BRX1)
Species: Oryza sativa ssp. japonica
Database: MapMan bin assignment (PLAZA 5.0)
Identifier: 17.1.1.8.1
Parent bin: Protein biosynthesis > ribosome biogenesis > rRNA biosynthesis > ITS1 rRNA removal

Genes assigned to this bin (1):
- LOC4329832 (ribosome biogenesis protein BRX1 homolog 2)
